MapMan bin: RNA biosynthesis > RNA polymerase I-dependent transcription > transcription initiation factor (CCG/MEE12)
Species: Citrus clementina
Database: MapMan bin assignment (PLAZA 5.0)
Identifier: 15.2.3
Parent bin: RNA biosynthesis > RNA polymerase I-dependent transcription

Genes assigned to this bin (1):
- LOC18043781 (TATA box-binding protein-associated factor RNA polymerase I subunit B)
